Pathway: Terpenoid backbone biosynthesis - Brucella suis 1330
KEGG pathway bms00900
Organism: Brucella suis 1330 (Prokaryotes > Bacteria > Alphaproteobacteria > Brucella)
Genes are placed on KEGG's reference pathway by orthology. The organism may not use every step.
Class: Metabolism > Metabolism of terpenoids and polyketides

## C5 isoprenoid biosynthesis, non-mevalonate pathway (module M00096, partly present)
1) D-Glyceraldehyde 3-phosphate + Pyruvate <=> 1-Deoxy-D-xylulose 5-phosphate. Pyruvate + D-Glyceraldehyde 3-phosphate <=> 1-Deoxy-D-xylulose 5-phosphate + CO2 (R05636, EC 2.2.1.7). Catalysed by 1-deoxy-D-xylulose-5-phosphate synthase: dxs (BR0436).
2) 1-Deoxy-D-xylulose 5-phosphate => 2-C-Methyl-D-erythritol 4-phosphate. Reaction R05688. No gene is listed for this step.
3) 2-C-Methyl-D-erythritol 4-phosphate => 4-(Cytidine 5'-diphospho)-2-C-methyl-D-erythritol. 2-C-Methyl-D-erythritol 4-phosphate + CTP <=> 4-(Cytidine 5'-diphospho)-2-C-methyl-D-erythritol + Diphosphate (R05633, EC 2.7.7.60). Catalysed by 2-C-methyl-D-erythritol 4-phosphate cytidylyltransferase / 2-C-methyl-D-erythritol 2,4-cyclodiphosphate synthase: BR1120.
4) 4-(Cytidine 5'-diphospho)-2-C-methyl-D-erythritol => 2-Phospho-4-(cytidine 5'-diphospho)-2-C-methyl-D-erythritol. 4-(Cytidine 5'-diphospho)-2-C-methyl-D-erythritol + ATP <=> 2-Phospho-4-(cytidine 5'-diphospho)-2-C-methyl-D-erythritol + ADP (R05634, EC 2.7.1.148). Catalysed by 4-diphosphocytidyl-2-C-methyl-D-erythritol kinase: ispE (BR0394).
5) 2-Phospho-4-(cytidine 5'-diphospho)-2-C-methyl-D-erythritol => 2-C-Methyl-D-erythritol 2,4-cyclodiphosphate. 2-Phospho-4-(cytidine 5'-diphospho)-2-C-methyl-D-erythritol <=> 2-C-Methyl-D-erythritol 2,4-cyclodiphosphate + CMP (R05637, EC 4.6.1.12). Catalysed by 2-C-methyl-D-erythritol 4-phosphate cytidylyltransferase / 2-C-methyl-D-erythritol 2,4-cyclodiphosphate synthase: BR1120.
6) 2-C-Methyl-D-erythritol 2,4-cyclodiphosphate => 1-Hydroxy-2-methyl-2-butenyl 4-diphosphate. 2-C-Methyl-D-erythritol 2,4-cyclodiphosphate + 2 Reduced ferredoxin <=> 1-Hydroxy-2-methyl-2-butenyl 4-diphosphate + H2O + 2 Oxidized ferredoxin (R08689, EC 1.17.7.1). Catalysed by (E)-4-hydroxy-3-methylbut-2-enyl-diphosphate synthase: gcpE (BR1778). Alternatively: 1-Hydroxy-2-methyl-2-butenyl 4-diphosphate + H2O + Oxidized flavodoxin <=> 2-C-Methyl-D-erythritol 2,4-cyclodiphosphate + Reduced flavodoxin (R10859, EC 1.17.7.3). Catalysed by (E)-4-hydroxy-3-methylbut-2-enyl-diphosphate synthase: gcpE.
7) 1-Hydroxy-2-methyl-2-butenyl 4-diphosphate => Isopentenyl diphosphate. 1-Hydroxy-2-methyl-2-butenyl 4-diphosphate + 2 Reduced ferredoxin + 2 H+ <=> Isopentenyl diphosphate + 2 Oxidized ferredoxin + H2O (R05884, EC 1.17.7.4). Catalysed by 4-hydroxy-3-methylbut-2-en-1-yl diphosphate reductase: lytB (BR0475).
8) Isopentenyl diphosphate <=> Dimethylallyl diphosphate. Reaction R01123. No gene is listed for this step.

## C10-C20 isoprenoid biosynthesis, bacteria (module M00364, partly present)
1) Dimethylallyl diphosphate + Isopentenyl diphosphate => Geranyl diphosphate. Dimethylallyl diphosphate + Isopentenyl diphosphate <=> Diphosphate + Geranyl diphosphate (R01658, EC 2.5.1.1). Catalysed by farnesyl diphosphate synthase: ispA (BR1777).
2) Geranyl diphosphate + Isopentenyl diphosphate => trans,trans-Farnesyl diphosphate. Geranyl diphosphate + Isopentenyl diphosphate <=> Diphosphate + trans,trans-Farnesyl diphosphate (R02003, EC 2.5.1.10). Catalysed by farnesyl diphosphate synthase: ispA.
3) trans,trans-Farnesyl diphosphate + Isopentenyl diphosphate => Geranylgeranyl diphosphate. Reaction R02061. No gene is listed for this step.

## Further reactions
Acetyl-CoA <=> Acetoacetyl-CoA. 2 Acetyl-CoA <=> CoA + Acetoacetyl-CoA (R00238, EC 2.3.1.9). Catalysed by acetyl-CoA C-acetyltransferase: phbA-1 (BR1772), phbA-2 (BRA0448), BRA0794.
trans-Anhydromevalonate 5-phosphate => Isopentenyl phosphate. trans-Anhydromevalonate 5-phosphate <=> Isopentenyl phosphate + CO2 (R12895, EC 4.1.1.126). Catalysed by flavin prenyltransferase: BRA0293.
1-Hydroxy-2-methyl-2-butenyl 4-diphosphate => Dimethylallyl diphosphate. Dimethylallyl diphosphate + 2 Oxidized ferredoxin + H2O <=> 1-Hydroxy-2-methyl-2-butenyl 4-diphosphate + 2 Reduced ferredoxin + 2 H+ (R08210, EC 1.17.7.4). Catalysed by 4-hydroxy-3-methylbut-2-en-1-yl diphosphate reductase: lytB.
trans,trans-Farnesyl diphosphate => di-trans,poly-cis-Undecaprenyl diphosphate. trans,trans-Farnesyl diphosphate + 8 Isopentenyl diphosphate <=> di-trans,poly-cis-Undecaprenyl diphosphate + 8 Diphosphate (R06447, EC 2.5.1.31). Catalysed by undecaprenyl diphosphate synthase: uppS (BR1158).
trans,trans-Farnesyl diphosphate => all-trans-Octaprenyl diphosphate. trans,trans-Farnesyl diphosphate + 5 Isopentenyl diphosphate <=> all-trans-Octaprenyl diphosphate + 5 Diphosphate (R09248, EC 2.5.1.90). Catalysed by octaprenyl-diphosphate synthase: BR0401.
